# Alanine, aspartate and glutamate metabolism - Staphylococcus caprae
KEGG pathway scar00250
Organism: Staphylococcus caprae (Prokaryotes > Bacteria > Bacilli > Staphylococcus)
Derived from the reference map by orthology, which does not show that the pathway is active here.
Class: Metabolism > Amino acid metabolism

GABA (gamma-Aminobutyrate) shunt (module M00027, partly present):
1. L-Glutamate => 4-Aminobutanoate. Reaction R00261. No gene is listed for this step.
2. 4-Aminobutanoate <=> Succinate semialdehyde. 4-Aminobutanoate + 2-Oxoglutarate <=> Succinate semialdehyde + L-Glutamate (R01648, EC 2.6.1.19). Catalysed by 4-aminobutyrate aminotransferase: DWB96_01725.
3. Succinate semialdehyde => Succinate. Succinate semialdehyde + NAD+ + H2O <=> Succinate + NADH + H+ (R00713, EC 1.2.1.16). Catalysed by succinate-semialdehyde dehydrogenase / glutarate-semialdehyde dehydrogenase: DWB96_00690. Alternatively: Succinate semialdehyde + NADP+ + H2O <=> Succinate + NADPH + H+ (R00714, EC 1.2.1.16, 1.2.1.79). Catalysed by succinate-semialdehyde dehydrogenase / glutarate-semialdehyde dehydrogenase: DWB96_00690.

Further reactions:
* L-Glutamate <=> Ammonia + 2-Oxoglutarate. L-Glutamate + NAD+ + H2O <=> 2-Oxoglutarate + Ammonia + NADH + H+ (R00243, EC 1.4.1.2). Catalysed by glutamate dehydrogenase: DWB96_09790.
* L-Glutamate <=> Ammonia + 2-Oxoglutarate. L-Glutamate + NADP+ + H2O <=> 2-Oxoglutarate + Ammonia + NADPH + H+ (R00248, EC 1.4.1.13). Catalysed by glutamate synthase (NADPH) large chain: DWB96_12325; glutamate synthase (NADPH) small chain: DWB96_12320.
* L-Glutamine + 2-Oxoglutarate => L-Glutamate. 2 L-Glutamate + NADP+ <=> L-Glutamine + 2-Oxoglutarate + NADPH + H+ (R00114, EC 1.4.1.13). Catalysed by glutamate synthase (NADPH) large chain: DWB96_12325; glutamate synthase (NADPH) small chain: DWB96_12320.
* L-Glutamate => L-Glutamine. ATP + L-Glutamate + Ammonia <=> ADP + Orthophosphate + L-Glutamine (R00253, EC 6.3.1.2). Catalysed by glutamine synthetase: glnA (DWB96_07840).
* L-Glutamine => Ammonia + L-Glutamate. L-Glutamine + H2O <=> L-Glutamate + Ammonia (R00256, EC 3.5.1.2, 6.3.5.5). Catalysed by carbamoyl-phosphate synthase large subunit: DWB96_08385; carbamoyl-phosphate synthase small subunit: DWB96_08390; phosphoribosylformylglycinamidine synthase subunit PurQ / glutaminase: DWB96_09345.
* L-Glutamine => Carbamoyl phosphate. 2 ATP + L-Glutamine + HCO3- + H2O <=> 2 ADP + Orthophosphate + L-Glutamate + Carbamoyl phosphate (R00575, EC 6.3.5.5). Catalysed by carbamoyl-phosphate synthase large subunit: DWB96_08385; carbamoyl-phosphate synthase small subunit: DWB96_08390.
* 2-Oxoglutaramate => 2-Oxoglutarate. 2-Oxoglutaramate + H2O <=> 2-Oxoglutarate + Ammonia (R00269, EC 3.5.1.3). Catalysed by omega-amidase: DWB96_04490.
* L-Glutamine => D-Glucosamine 6-phosphate. L-Glutamine + D-Fructose 6-phosphate <=> L-Glutamate + D-Glucosamine 6-phosphate (R00768, EC 2.6.1.16). Catalysed by glutamine---fructose-6-phosphate transaminase (isomerizing): glmS (DWB96_03915).
* L-Glutamine => 5-Phosphoribosylamine. 5-Phosphoribosylamine + Diphosphate + L-Glutamate <=> L-Glutamine + 5-Phospho-alpha-D-ribose 1-diphosphate + H2O (R01072, EC 2.4.2.14). Catalysed by amidophosphoribosyltransferase: DWB96_09335.
* (S)-1-Pyrroline-5-carboxylate <=> L-Glutamate. (S)-1-Pyrroline-5-carboxylate + NAD+ + 2 H2O <=> L-Glutamate + NADH + H+ (R00707, EC 1.2.1.88). Catalysed by 1-pyrroline-5-carboxylate dehydrogenase: pruA (DWB96_02010).
* (S)-1-Pyrroline-5-carboxylate <=> L-Glutamate. (S)-1-Pyrroline-5-carboxylate + NADP+ + 2 H2O <=> L-Glutamate + NADPH + H+ (R00708, EC 1.2.1.88). Catalysed by 1-pyrroline-5-carboxylate dehydrogenase: pruA.
* Pyruvate => L-Alanine. L-Alanine + NAD+ + H2O <=> Pyruvate + Ammonia + NADH + H+ (R00396, EC 1.4.1.1). Catalysed by alanine dehydrogenase: ald (DWB96_05850).
* 2-Oxosuccinamate => Oxaloacetate. 2-Oxosuccinamate + H2O <=> Oxaloacetate + Ammonia (R00348, EC 3.5.1.3). Catalysed by omega-amidase: DWB96_04490.
* L-Asparagine => L-Aspartate. L-Asparagine + H2O <=> L-Aspartate + Ammonia (R00485, EC 3.5.1.1). Catalysed by L-asparaginase: DWB96_06895.
* L-Aspartate => N6-(1,2-Dicarboxyethyl)-AMP. GTP + IMP + L-Aspartate <=> GDP + Orthophosphate + N6-(1,2-Dicarboxyethyl)-AMP (R01135, EC 6.3.4.4). Catalysed by adenylosuccinate synthase: DWB96_00085.
* N6-(1,2-Dicarboxyethyl)-AMP => Fumarate. N6-(1,2-Dicarboxyethyl)-AMP <=> Fumarate + AMP (R01083, EC 4.3.2.2). Catalysed by adenylosuccinate lyase: DWB96_04765.
* L-Aspartate => N-Carbamoyl-L-aspartate. Carbamoyl phosphate + L-Aspartate <=> Orthophosphate + N-Carbamoyl-L-aspartate (R01397, EC 2.1.3.2). Catalysed by aspartate carbamoyltransferase catalytic subunit: DWB96_08400.
* L-Aspartate => N-(L-Arginino)succinate. ATP + L-Citrulline + L-Aspartate <=> AMP + Diphosphate + N-(L-Arginino)succinate (R01954, EC 6.3.4.5). Catalysed by argininosuccinate synthase: DWB96_09775.
* N-(L-Arginino)succinate => Fumarate. N-(L-Arginino)succinate <=> Fumarate + L-Arginine (R01086, EC 4.3.2.1). Catalysed by argininosuccinate lyase: argH (DWB96_09780).
